Organism: Digitaria exilis
Source: MapMan bin assignment (PLAZA 5.0)

Genes assigned to this bin (4):
Dexi5A01G0039440, Dexi5B01G0039120, Dexi9A01G0001640, Dexi9B01G0001560

MapMan bin: RNA processing > organelle machinery > RNA modification > C-to-U RNA editing > PPR-type RNA editing factor activities > RNA editing factor (OTP72)
Identifier: 16.11.3.3.4.26
Parent bin: RNA processing > organelle machinery > RNA modification > C-to-U RNA editing > PPR-type RNA editing factor activities
